Pathway: Thiamine metabolism - Borrelia afzelii (FLI)
KEGG pathway baf00730
Organism: Borrelia afzelii (FLI) (Prokaryotes > Bacteria > Spirochaetota > Borreliella)
Projected from a reference pathway through KEGG orthologs, so not all of it need apply to this organism.
Class: Metabolism > Metabolism of cofactors and vitamins

Reactions
Thiamin monophosphate => Thiamine. Thiamin monophosphate + H2O <=> Thiamine + Orthophosphate (R02135, EC 3.1.3.100). Catalysed by ribosome biogenesis GTPase / thiamine phosphate phosphatase: BAPKO_0100.
Thiamin diphosphate => Thiamin monophosphate. Thiamin diphosphate + H2O <=> Thiamin monophosphate + Orthophosphate (R00615, EC 3.6.1.-). Catalysed by ribosome biogenesis GTPase / thiamine phosphate phosphatase: BAPKO_0100.
Thiamin diphosphate => Thiamin triphosphate. Thiamin diphosphate + ADP <=> Thiamin triphosphate + AMP (R11319, EC 2.7.4.3). Catalysed by adenylate kinase: adk (BAPKO_0433).

Compounds on the reference map, across all species
NAD+; Pyridoxal phosphate; Pyruvate; Glycine; Thiamin diphosphate; L-Tyrosine; L-Cysteine; D-Glyceraldehyde 3-phosphate; Thiamine; Thiamin monophosphate; 4-Amino-5-hydroxymethyl-2-methylpyrimidine; Thiamine acetic acid; Thiamin triphosphate; Aminoimidazole ribotide; 5-(2-Hydroxyethyl)-4-methylthiazole; 4-Methyl-5-(2-phosphooxyethyl)thiazole; 4-Amino-2-methyl-5-(phosphooxymethyl)pyrimidine; 4-Amino-5-hydroxymethyl-2-methylpyrimidine diphosphate; Thiamine aldehyde; 1-Deoxy-D-xylulose 5-phosphate; Iminoglycine; Sulfur-carrier protein; [Enzyme]-cysteine; [Enzyme]-S-sulfanylcysteine; Adenylyl-[sulfur-carrier protein]; Thiocarboxy-[sulfur-carrier protein]; N-Formyl-4-amino-5-aminomethyl-2-methylpyrimidine; 2-[(2R,5Z)-2-Carboxy-4-methylthiazol-5(2H)-ylidene]ethyl phosphate; 2-(2-Carboxy-4-methylthiazol-5-yl)ethyl phosphate; 4-Amino-5-aminomethyl-2-methylpyrimidine; ADP-5-ethyl-4-methylthiazole-2-carboxylate

Related pathways
Glycolysis / Gluconeogenesis; Purine metabolism; Glycine, serine and threonine metabolism; Cysteine and methionine metabolism; Vitamin B6 metabolism
